L-phenylalanine biosynthesis in Tessaracoccus flavescens

Class: Amino-acid biosynthesis. Proteins placed by automatic annotation (unreviewed entries).

Sub-pathway: phenylpyruvate from prephenate
Step 1 of 1: prephenate dehydratase (EC 4.2.1.51). Genes: pheA (BW733_06380, A0A1Q2CWL0)
  prephenate + H(+) = 3-phenylpyruvate + CO2 + H2O [RHEA:21648]
